Gluconeogenesis in Flavivirga eckloniae

Class: Carbohydrate biosynthesis. Proteins placed by automatic annotation (unreviewed entries).

Member: glucose-6-phosphate isomerase (EC 5.3.1.9). Genes: pgi (C1H87_13995, A0A2K9PRR0)
  alpha-D-glucose 6-phosphate = beta-D-fructose 6-phosphate [RHEA:11816]
Member: triose-phosphate isomerase (EC 5.3.1.1). Genes: tpiA (C1H87_20150, A0A2K9PV13)
  D-glyceraldehyde 3-phosphate = dihydroxyacetone phosphate [RHEA:18585]
Member: phosphoenolpyruvate carboxykinase (ATP) (EC 4.1.1.49). Genes: pckA (C1H87_04220, A0A2K9PM93), pckA (C1H87_14825, A0A2K9PTM3)
  oxaloacetate + ATP = phosphoenolpyruvate + ADP + CO2 [RHEA:18617]
Member: pyruvate carboxylase (EC 6.4.1.1). Genes: C1H87_16545 (A0A2K9PTT0)
  hydrogencarbonate + pyruvate + ATP = oxaloacetate + ADP + phosphate + H(+) [RHEA:20844]
